Oxidative phosphorylation in Brucella suis 1330

Class: Energy metabolism. Proteins placed by automatic annotation (unreviewed entries).

Member: cytochrome-c oxidase (EC 7.1.1.9). Genes: coxA (BS1330_I0469, A0A0H3G233), ccoN (BS1330_I0364, A0A0H3GA33)
  4 Fe(II)-[cytochrome c] + O2 + 8 H(+)(in) = 4 Fe(III)-[cytochrome c] + 2 H2O + 4 H(+)(out) [RHEA:11436]
Other members. Genes: ccoP (BS1330_I0361, A0A0H3G593)
